Organism: Clostridium paraputrificum. Proteins placed by automatic annotation (unreviewed entries).

Sub-pathway: L-tryptophan from chorismate
Step 1 of 5: anthranilate synthase (EC 4.1.3.27). Genes: trpE (CP373A1_08085, A0A174W394)
  chorismate + L-glutamine = anthranilate + pyruvate + L-glutamate + H(+) [RHEA:21732]
Step 2 of 5: anthranilate phosphoribosyltransferase (EC 2.4.2.18). Genes: trpD (CP373A1_08075, A0A174W3D7)
  N-(5-phospho-beta-D-ribosyl)anthranilate + diphosphate = 5-phospho-alpha-D-ribose 1-diphosphate + anthranilate [RHEA:11768]
Step 3 of 5: phosphoribosylanthranilate isomerase (EC 5.3.1.24). Genes: trpF (CP373A1_08065, A0A1B8RQ45)
  N-(5-phospho-beta-D-ribosyl)anthranilate = 1-(2-carboxyphenylamino)-1-deoxy-D-ribulose 5-phosphate [RHEA:21540]
Step 4 of 5: indole-3-glycerol-phosphate synthase (EC 4.1.1.48). Genes: CP373A1_08070 (A0A1B8RNR5)
  1-(2-carboxyphenylamino)-1-deoxy-D-ribulose 5-phosphate + H(+) = (1S,2R)-1-C-(indol-3-yl)glycerol 3-phosphate + CO2 + H2O [RHEA:23476]
Step 5 of 5: tryptophan synthase (EC 4.2.1.20). Genes: trpB (CP373A1_01265, A0A174AKC6), trpB (CP373A1_08060, A0A1B8RNQ7), trpA (CP373A1_08055, A0A1B8RNS0)
  (1S,2R)-1-C-(indol-3-yl)glycerol 3-phosphate + L-serine = D-glyceraldehyde 3-phosphate + L-tryptophan + H2O [RHEA:10532]

Pathway: L-tryptophan biosynthesis (amino-acid biosynthesis) in Clostridium paraputrificum.
